Sulfur relay system - Candidatus Nitrospira neomarina
KEGG pathway nneo04122
Organism: Candidatus Nitrospira neomarina (Prokaryotes > Bacteria > Nitrospirota > Nitrospira)
Derived from the reference map by orthology, which does not show that the pathway is active here.
Only part of this genome's gene assignments is listed here.
Class: Genetic Information Processing > Folding, sorting and degradation

## Interactions and regulation (reference wiring, genes placed by orthology)
* Key: -> activation, -| inhibition, => induced expression, =| repressed expression, --- binding, -+- dissociation, ..> indirect effect, -/- lost interaction, ... state change.
* PQG83_01665 [moaD] --- moeB
* PQG83_01665 [moaD] -> PQG83_03075 [MOCS2B]
* PQG83_13320 [iscS] -> moeB
* PQG83_13320 [iscS] -> thiI

## Genes
* mnmA (PQG83_15490): tRNA 2-thiouridine(34) synthase MnmA [K00566; EC 2.8.1.13]
* thiI (PQG83_04870): tRNA 4-thiouridine(8) synthase ThiI [K03151; EC 2.8.1.4]
* thiS (PQG83_06725): sulfur carrier protein ThiS [K03154]
* PQG83_03075: molybdenum cofactor biosynthesis protein MoaE [K03635; EC 2.8.1.12]
* PQG83_01665: MoaD/ThiS family protein [K03636]
* moaC (PQG83_03065): cyclic pyranopterin monophosphate synthase MoaC [K03637; EC 4.6.1.17]
* PQG83_04500: MogA/MoaB family molybdenum cofactor biosynthesis protein [K03638; EC 2.7.7.75]
* moaA (PQG83_03080): GTP 3',8-cyclase MoaA [K03639; EC 4.1.99.22]
* PQG83_13320: IscS subfamily cysteine desulfurase [K04487; EC 2.8.1.7]
* moeB (PQG83_06755): molybdopterin-synthase adenylyltransferase MoeB [K21029; EC 2.7.7.80]
* PQG83_06760: M67 family metallopeptidase [K21140; EC 3.13.1.6]
